# 4 > 4 > 1 > 3

Organism: Solanum tuberosum
Source: MapMan bin assignment (Mercator4 v7, UniTato)

Genes assigned to this bin (1):
- Soltu.DM.06G031830

Identifier: 4.4.1.3
Parent bin: 4 > 4 > 1
